Pathway: Purine metabolism - Candidatus Phycorickettsia trachydisci
KEGG pathway ptc00230
Organism: Candidatus Phycorickettsia trachydisci (Prokaryotes > Bacteria > Alphaproteobacteria > Phycorickettsia)
The steps and any description are KEGG's general ones. This genome's genes are matched to them by orthology.
Class: Metabolism > Nucleotide metabolism

[Deoxyribonucleotide biosynthesis, ADP/GDP/CDP/UDP => dATP/dGTP/dCTP/dUTP (module M00053, complete in this genome)]
1. ADP => dADP. dADP + Thioredoxin disulfide + H2O <=> Thioredoxin + ADP (R02017, EC 1.17.4.1). Catalysed by ribonucleoside-diphosphate reductase alpha chain: phytr_3220; ribonucleoside-diphosphate reductase beta chain: phytr_3210.
2. dADP <=> dATP. ATP + dADP <=> ADP + dATP (R01137, EC 2.7.4.6). Catalysed by nucleoside-diphosphate kinase: phytr_8820.
3. New starting compound: GDP => dGDP. dGDP + Thioredoxin disulfide + H2O <=> GDP + Thioredoxin (R02019, EC 1.17.4.1). Catalysed by ribonucleoside-diphosphate reductase alpha chain: phytr_3220; ribonucleoside-diphosphate reductase beta chain: phytr_3210.
4. dGDP <=> dGTP. ATP + dGDP <=> ADP + dGTP (R01857, EC 2.7.4.6). Catalysed by nucleoside-diphosphate kinase: phytr_8820.
5. New starting compound: CDP => dCDP. dCDP + Thioredoxin disulfide + H2O <=> Thioredoxin + CDP (R02024, EC 1.17.4.1). Catalysed by ribonucleoside-diphosphate reductase alpha chain: phytr_3220; ribonucleoside-diphosphate reductase beta chain: phytr_3210.
6. dCDP => dCTP. ATP + dCDP <=> ADP + dCTP (R02326, EC 2.7.4.6). Catalysed by nucleoside-diphosphate kinase: phytr_8820.
7. New starting compound: UDP => dUDP. dUDP + Thioredoxin disulfide + H2O <=> Thioredoxin + UDP (R02018, EC 1.17.4.1). Catalysed by ribonucleoside-diphosphate reductase alpha chain: phytr_3220; ribonucleoside-diphosphate reductase beta chain: phytr_3210.
8. dUDP => dUTP. ATP + dUDP <=> ADP + dUTP (R02331, EC 2.7.4.6). Catalysed by nucleoside-diphosphate kinase: phytr_8820.

[Adenine ribonucleotide biosynthesis, IMP => ADP,ATP (module M00049, partly present)]
1. IMP => N6-(1,2-Dicarboxyethyl)-AMP. Reaction R01135. No gene is listed for this step.
2. N6-(1,2-Dicarboxyethyl)-AMP => AMP. Reaction R01083. No gene is listed for this step.
3. AMP <=> ADP. ATP + AMP <=> 2 ADP (R00127, EC 2.7.4.3). Catalysed by adenylate kinase: phytr_7770.
4. ADP <=> ATP. ATP + NDP <=> ADP + Nucleoside triphosphate (R00331, EC 2.7.4.6). Catalysed by nucleoside-diphosphate kinase: phytr_8820.

[Guanine ribonucleotide biosynthesis, IMP => GDP,GTP (module M00050, partly present)]
1. IMP => Xanthosine 5'-phosphate. Reaction R01130. No gene is listed for this step.
2. Xanthosine 5'-phosphate => GMP. Reaction R01230 or R01231. No gene is listed for this step.
3. GMP <=> GDP. ATP + GMP <=> ADP + GDP (R00332, EC 2.7.4.8). Catalysed by guanylate kinase: phytr_380.
4. GDP <=> GTP. ATP + GDP <=> ADP + GTP (R00330, EC 2.7.4.6). Catalysed by nucleoside-diphosphate kinase: phytr_8820.

[Further reactions]
dAMP <=> dADP. ATP + dAMP <=> ADP + dADP (R01547, EC 2.7.4.3). Catalysed by adenylate kinase: phytr_7770.
ATP => dATP. ATP + Formate <=> dATP + CO2 + H2O (R11634, EC 1.1.98.6). Catalysed by ribonucleoside-triphosphate reductase (formate): phytr_8650.
dGTP => dGMP. dGTP + H2O <=> dGMP + Diphosphate (R01855, EC 3.6.1.-). Catalysed by XTP/dITP diphosphohydrolase: phytr_6060.
dGMP <=> dGDP. ATP + dGMP <=> ADP + dGDP (R02090, EC 2.7.4.8). Catalysed by guanylate kinase: phytr_380.
dZMP => dZDP. dZMP + ATP <=> dZDP + ADP (R12852, EC 2.7.4.8). Catalysed by guanylate kinase: phytr_380.
dZDP => dZTP. dZDP + ATP <=> dZTP + ADP (R12853, EC 2.7.4.6). Catalysed by nucleoside-diphosphate kinase: phytr_8820.
dGTP => Deoxyguanosine. dGTP + H2O <=> Deoxyguanosine + Triphosphate (R01856, EC 3.1.5.1). Catalysed by dGTPase: phytr_1000.
GTP => Guanosine 3'-diphosphate 5'-triphosphate. ATP + GTP <=> AMP + Guanosine 3'-diphosphate 5'-triphosphate (R00429, EC 2.7.6.5). Catalysed by GTP diphosphokinase / guanosine-3',5'-bis(diphosphate) 3'-diphosphatase: phytr_1900.
Guanosine 3'-diphosphate 5'-triphosphate <=> Guanosine 3',5'-bis(diphosphate). Guanosine 3'-diphosphate 5'-triphosphate + H2O <=> Guanosine 3',5'-bis(diphosphate) + Orthophosphate (R03409, EC 3.6.1.11, 3.6.1.40). Catalysed by exopolyphosphatase / guanosine-5'-triphosphate,3'-diphosphate pyrophosphatase: phytr_9390.
Guanosine 3',5'-bis(diphosphate) <=> GDP. Guanosine 3',5'-bis(diphosphate) + H2O <=> GDP + Diphosphate (R00336, EC 3.1.7.2). Catalysed by GTP diphosphokinase / guanosine-3',5'-bis(diphosphate) 3'-diphosphatase: phytr_1900.
GTP => dGTP. GTP + Formate <=> dGTP + CO2 + H2O (R11633, EC 1.1.98.6). Catalysed by ribonucleoside-triphosphate reductase (formate): phytr_8650.
IDP <=> ITP. ATP + IDP <=> ADP + ITP (R00722, EC 2.7.4.6). Catalysed by nucleoside-diphosphate kinase: phytr_8820.
ITP => IMP. ITP + H2O <=> IMP + Diphosphate (R00720, EC 3.6.1.66). Catalysed by XTP/dITP diphosphohydrolase: phytr_6060.
XTP => Xanthosine 5'-phosphate. XTP + H2O <=> Xanthosine 5'-phosphate + Diphosphate (R02720, EC 3.6.1.66). Catalysed by XTP/dITP diphosphohydrolase: phytr_6060.
dIDP <=> dITP. ATP + dIDP <=> ADP + dITP (R03530, EC 2.7.4.6). Catalysed by nucleoside-diphosphate kinase: phytr_8820.
dITP => 2'-Deoxyinosine 5'-phosphate. dITP + H2O <=> 2'-Deoxyinosine 5'-phosphate + Diphosphate (R03531, EC 3.6.1.66). Catalysed by XTP/dITP diphosphohydrolase: phytr_6060.

[Modules complete in this genome]
Deoxyribonucleotide biosynthesis, ADP/GDP/CDP/UDP => dATP/dGTP/dCTP/dUTP (M00053)
